Organism: Actinidia chinensis
Source: MapMan bin assignment (PLAZA 5.0)

ATP-dependent (5):
Actinidia13610, Actinidia29880, Actinidia14690, Actinidia18210, Actinidia32111

Pyrophosphate-dependent (5):
Actinidia02341, Actinidia13737, Actinidia15552, Actinidia17088, Actinidia37903

MapMan bin: Cellular respiration > glycolysis > cytosolic glycolysis > phosphofructokinase activities
Identifier: 2.1.1.1
Parent bin: Cellular respiration > glycolysis > cytosolic glycolysis
Child terms with annotated genes: Cellular respiration > glycolysis > cytosolic glycolysis > phosphofructokinase activities > ATP-dependent phosphofructokinase (5); Cellular respiration > glycolysis > cytosolic glycolysis > phosphofructokinase activities > pyrophosphate-dependent phosphofructokinase (5)
